Organism: Physcomitrium patens
Source: MapMan bin assignment (MapMan store resource 542)

Genes assigned to this bin (3):
- pp3c8_18990v3.1
- pp3c24_19230v3.1
- pp3c20_8830v3.1

MapMan bin: Protein biosynthesis > organelle machinery > plastidial ribosome biogenesis > small ribosomal subunit proteome > component uS10c
Identifier: 17.6.2.3.10
Parent bin: Protein biosynthesis > organelle machinery > plastidial ribosome biogenesis > small ribosomal subunit proteome
